# Multi-process regulation > SnRK1-kinase regulatory system > SnRK1-interacting factor (FLZ)

Organism: Utricularia gibba
Source: MapMan bin assignment (PLAZA 5.0)

Genes assigned to this bin (15):
unitig_8.g4700 unitig_749.g14243 unitig_8.g4834 unitig_61.g26424 unitig_8.g4697 unitig_699.g19312 unitig_0.g130 unitig_22.g6700 unitig_32.g10639 unitig_32.g10923 unitig_748.g8214 unitig_578.g15827 unitig_8.g4699 unitig_88.g27711 unitig_0.g2755

Identifier: 27.3.3
Parent bin: Multi-process regulation > SnRK1-kinase regulatory system
